Organism: Rattus norvegicus (translated from human by orthology)
Evidence: text mining, prediction, high-throughput screens or automatic expansion of pathway diagrams; not curated as such by hand

Text-mined or predicted regulation:
- Transcription factors without a cited paper, each regulates transcription of [this gene product]: A0A8I5ZMQ8, A6IHU9, Gata2, Gata3, Hnf4a, Prdm14, Spi1, Tfap2c [PAZAR, DoRothEA confidence D]; A0A8I6AKC1, A6HC66, Kmt2a, Nme2, Pax8 [ReMap, DoRothEA confidence D]; Foxa1, Runx1 [HOCOMOCO, JASPAR, PAZAR, DoRothEA confidence C]; Onecut1 [HOCOMOCO, JASPAR, ReMap, DoRothEA confidence C]

Target: Arpp21
Identifier: A0A0G2JVX9